Spermidine biosynthesis in Sediminibacillus halophilus

Class: Amine and polyamine biosynthesis. Proteins placed by automatic annotation (unreviewed entries).

Sub-pathway: spermidine from putrescine
Step 1 of 1: spermidine synthase (EC 2.5.1.16). Genes: speE (SAMN05216244_2762, A0A1G9TWG7), speE (SAMN05216244_4081, A0A1G9Y9E6)
  S-adenosyl 3-(methylsulfanyl)propylamine + putrescine = S-methyl-5'-thioadenosine + spermidine + H(+) [RHEA:12721]
